Organism: Lampropedia hyalina DSM 16112. Proteins placed by automatic annotation (unreviewed entries).

Other members. Genes: lspA (SAMN02745117_00660, A0A1M4VDC9)

Pathway: lipoprotein biosynthesis (signal peptide cleavage) (protein modification) in Lampropedia hyalina DSM 16112.
